EMBL GEMs Cesiribacter andamanensis AMV16: Purine and Pyrimidine Biosynthesis
Organism: Cesiribacter andamanensis AMV16
22 reactions and 15 genes.
The model file names no subsystems; reactions are grouped by the subsystem or pathway that their identifiers have in BiGG, VMH, KEGG or MetaCyc, so a group may be only a fragment of its pathway.

reaction | equation | compartment | EC | gene rule | PMID
ADSS: Adenylosuccinate synthase | L-Aspartate + GTP + IMP => N6-(1,2-Dicarboxyethyl)-AMP + GDP + 2 H+ + Phosphate | cytosol | 6.3.4.4 | WP_009194871.1 | -
ADSL1r: Adenylsuccinate lyase | N6-(1,2-Dicarboxyethyl)-AMP <=> AMP + Fumarate | cytosol | 4.3.2.2 | - | -
ADSL2r: Adenylosuccinate lyase | (S)-2-[5-Amino-1-(5-phospho-D-ribosyl)imidazole-4-carboxamido]succinate <=> 5-Amino-1-(5-Phospho-D-ribosyl)imidazole-4-carboxamide + Fumarate | cytosol | 4.3.2.2 | - | -
AICART: Phosphoribosylaminoimidazolecarboxamide formyltransferase | 10-Formyltetrahydrofolate + 5-Amino-1-(5-Phospho-D-ribosyl)imidazole-4-carboxamide <=> 5-Formamido-1-(5-phospho-D-ribosyl)imidazole-4-carboxamide + 5,6,7,8-Tetrahydrofolate | cytosol | 2.1.2.3 | WP_009195269.1 | -
IMPC: IMP cyclohydrolase | H2O + IMP <=> 5-Formamido-1-(5-phospho-D-ribosyl)imidazole-4-carboxamide | cytosol | 3.5.4.10 | WP_009195269.1 | -
GARFT: Phosphoribosylglycinamide formyltransferase | 10-Formyltetrahydrofolate + N1-(5-Phospho-D-ribosyl)glycinamide <=> N2-Formyl-N1-(5-phospho-D-ribosyl)glycinamide + H+ + 5,6,7,8-Tetrahydrofolate | cytosol | 2.1.2.2 | WP_009195270.1 | -
PRFGS: Phosphoribosylformylglycinamidine synthase | ATP + N2-Formyl-N1-(5-phospho-D-ribosyl)glycinamide + L-Glutamine + H2O => ADP + 2-(Formamido)-N1-(5-phospho-D-ribosyl)acetamidine + L-Glutamate + H+ + Phosphate | cytosol | 6.3.5.3 | - | -
PRAIS: Phosphoribosylaminoimidazole synthase | ATP + 2-(Formamido)-N1-(5-phospho-D-ribosyl)acetamidine => ADP + 5-amino-1-(5-phospho-D-ribosyl)imidazole + 2 H+ + Phosphate | cytosol | 6.3.3.1 | WP_009193915.1 | -
ASPCT: Aspartate carbamoyltransferase | L-Aspartate + Carbamoyl phosphate => N-Carbamoyl-L-aspartate + H+ + Phosphate | cytosol | 2.1.3.2 | WP_009196771.1 | -
DHORTS: Dihydroorotase | (S)-Dihydroorotate + H2O <=> N-Carbamoyl-L-aspartate + H+ | cytosol | 3.5.2.3 | WP_009193745.1 | -
CTPS2: CTP synthase (glutamine) | ATP + L-Glutamine + H2O + UTP => ADP + CTP + L-Glutamate + 2 H+ + Phosphate | cytosol | 6.3.4.2 | WP_009196570.1 | -
DHORD2: Dihydoorotic acid dehydrogenase (quinone8) | (S)-Dihydroorotate + Ubiquinone-8 => Orotate + Ubiquinol-8 | cytosol | - | WP_009196723.1 | -
ORPT: Orotate phosphoribosyltransferase | Orotidine 5'-phosphate + Diphosphate <=> Orotate + 5-Phospho-alpha-D-ribose 1-diphosphate | cytosol | 2.4.2.10 | WP_009195565.1 | -
GLUPRT: Glutamine phosphoribosyldiphosphate amidotransferase | L-Glutamine + H2O + 5-Phospho-alpha-D-ribose 1-diphosphate => L-Glutamate + Diphosphate + 5-Phospho-beta-D-ribosylamine | cytosol | 2.4.2.14 | WP_009196707.1 | -
PRAGSr: Phosphoribosylglycinamide synthase | ATP + Glycine + 5-Phospho-beta-D-ribosylamine <=> ADP + N1-(5-Phospho-D-ribosyl)glycinamide + H+ + Phosphate | cytosol | 6.3.4.13 | WP_009193973.1 | -
DHORD5: Dihydroorotic acid (menaquinone-8) | (S)-Dihydroorotate + Menaquinone 8 => Menaquinol 8 + Orotate | cytosol | - | WP_009196723.1 | -
DHORDi: Dihydoorotic acid dehydrogenase  irreversible | (S)-Dihydroorotate + O2 => Hydrogen peroxide + Orotate | cytosol | 1.3.99.11 | WP_009196723.1 | -
IMPD: IMP dehydrogenase | H2O + IMP + NAD+ => H+ + NADH + Xanthosine 5'-phosphate | cytosol | 1.1.1.205 | WP_009195606.1 | -
GMPS: GMP synthase | ATP + Ammonium + Xanthosine 5'-phosphate => AMP + GMP + 2 H+ + Diphosphate | cytosol | 6.3.5.2 | WP_009195576.1 | -
GMPS2: GMP synthase | ATP + L-Glutamine + H2O + Xanthosine 5'-phosphate => AMP + L-Glutamate + GMP + 2 H+ + Diphosphate | cytosol | 6.3.5.2 | WP_009195576.1 | -
OMPDC: Orotidine-5'-phosphate decarboxylase | H+ + Orotidine 5'-phosphate => CO2 + UMP | cytosol | 4.1.1.23 | WP_009196720.1 | -
PRASCSi: Phosphoribosylaminoimidazolesuccinocarboxamide synthase | 5-amino-1-(5-phospho-D-ribosyl)imidazole-4-carboxylate + L-Aspartate + ATP => (S)-2-[5-Amino-1-(5-phospho-D-ribosyl)imidazole-4-carboxamido]succinate + ADP + H+ + Phosphate | cytosol | 6.3.2.6 | WP_009193989.1 | -

Genes: WP_009194871.1, WP_009195269.1, WP_009196771.1, WP_009196570.1, WP_009196723.1, WP_009193745.1, WP_009195270.1, WP_009196707.1, WP_009195576.1, WP_009195606.1, WP_009196720.1, WP_009195565.1, WP_009193973.1, WP_009193915.1, WP_009193989.1